Lysine biosynthesis - Massilia endophytica
KEGG pathway meny00300
Organism: Massilia endophytica (Prokaryotes > Bacteria > Betaproteobacteria > Massilia)
Derived from the reference map by orthology, which does not show that the pathway is active here.
Class: Metabolism > Amino acid metabolism

Lysine biosynthesis, succinyl-DAP pathway, aspartate => lysine (module M00016, complete in this genome):
1) L-Aspartate => 4-Phospho-L-aspartate. ATP + L-Aspartate <=> ADP + 4-Phospho-L-aspartate (R00480, EC 2.7.2.4). Catalysed by aspartate kinase: LSQ66_06690.
2) 4-Phospho-L-aspartate => L-Aspartate 4-semialdehyde. L-Aspartate 4-semialdehyde + Orthophosphate + NADP+ <=> 4-Phospho-L-aspartate + NADPH + H+ (R02291, EC 1.2.1.11). Catalysed by aspartate-semialdehyde dehydrogenase: asd (LSQ66_14660).
3) L-Aspartate 4-semialdehyde => (2S,4S)-4-Hydroxy-2,3,4,5-tetrahydrodipicolinate. L-Aspartate 4-semialdehyde + Pyruvate <=> (2S,4S)-4-Hydroxy-2,3,4,5-tetrahydrodipicolinate + H2O (R10147, EC 4.3.3.7). Catalysed by 4-hydroxy-tetrahydrodipicolinate synthase: dapA (LSQ66_15125).
4) (2S,4S)-4-Hydroxy-2,3,4,5-tetrahydrodipicolinate => 2,3,4,5-Tetrahydrodipicolinate. 2,3,4,5-Tetrahydrodipicolinate + NAD+ + H2O <=> (2S,4S)-4-Hydroxy-2,3,4,5-tetrahydrodipicolinate + NADH + H+ (R04198, EC 1.17.1.8). Catalysed by 4-hydroxy-tetrahydrodipicolinate reductase: dapB (LSQ66_19540). Alternatively: 2,3,4,5-Tetrahydrodipicolinate + NADP+ + H2O <=> (2S,4S)-4-Hydroxy-2,3,4,5-tetrahydrodipicolinate + NADPH + H+ (R04199, EC 1.17.1.8). Catalysed by 4-hydroxy-tetrahydrodipicolinate reductase: dapB.
5) 2,3,4,5-Tetrahydrodipicolinate => N-Succinyl-2-L-amino-6-oxoheptanedioate. Succinyl-CoA + 2,3,4,5-Tetrahydrodipicolinate + H2O <=> CoA + N-Succinyl-2-L-amino-6-oxoheptanedioate (R04365, EC 2.3.1.117). Catalysed by 2,3,4,5-tetrahydropyridine-2,6-dicarboxylate N-succinyltransferase: dapD (LSQ66_12910).
6) N-Succinyl-2-L-amino-6-oxoheptanedioate <=> N-Succinyl-LL-2,6-diaminoheptanedioate. N-Succinyl-LL-2,6-diaminoheptanedioate + 2-Oxoglutarate <=> N-Succinyl-2-L-amino-6-oxoheptanedioate + L-Glutamate (R04475, EC 2.6.1.17). Catalysed by N-succinyldiaminopimelate aminotransferase: dapC (LSQ66_12905).
7) N-Succinyl-LL-2,6-diaminoheptanedioate => LL-2,6-Diaminoheptanedioate. N-Succinyl-LL-2,6-diaminoheptanedioate + H2O <=> Succinate + LL-2,6-Diaminoheptanedioate (R02734, EC 3.5.1.18). Catalysed by succinyl-diaminopimelate desuccinylase: dapE (LSQ66_12935).
8) LL-2,6-Diaminoheptanedioate <=> meso-2,6-Diaminoheptanedioate (R02735, EC 5.1.1.7). Catalysed by diaminopimelate epimerase: dapF (LSQ66_20455).
9) meso-2,6-Diaminoheptanedioate => L-Lysine. meso-2,6-Diaminoheptanedioate <=> L-Lysine + CO2 (R00451, EC 4.1.1.20). Catalysed by diaminopimelate decarboxylase: LSQ66_21015, lysA (LSQ66_23915).

Further reactions:
- 2-Oxoadipate <=> L-2-Aminoadipate. L-2-Aminoadipate + 2-Oxoglutarate <=> 2-Oxoadipate + L-Glutamate (R01939, EC 2.6.1.39). Catalysed by 2-aminoadipate transaminase: LSQ66_12795.
- meso-2,6-Diaminoheptanedioate => UDP-N-acetylmuramoyl-L-alanyl-gamma-D-glutamyl-meso-2,6-diaminopimelate. ATP + UDP-N-acetylmuramoyl-L-alanyl-D-glutamate + meso-2,6-Diaminoheptanedioate <=> ADP + Orthophosphate + UDP-N-acetylmuramoyl-L-alanyl-gamma-D-glutamyl-meso-2,6-diaminopimelate (R02788, EC 6.3.2.13). Catalysed by UDP-N-acetylmuramoyl-L-alanyl-D-glutamate--2,6-diaminopimelate ligase: LSQ66_01565.
- UDP-N-acetylmuramoyl-L-alanyl-gamma-D-glutamyl-meso-2,6-diaminopimelate => UDP-N-acetylmuramoyl-L-alanyl-D-glutamyl-6-carboxy-L-lysyl-D-alanyl-D-alanine. ATP + UDP-N-acetylmuramoyl-L-alanyl-gamma-D-glutamyl-meso-2,6-diaminopimelate + D-Alanyl-D-alanine <=> ADP + Orthophosphate + UDP-N-acetylmuramoyl-L-alanyl-D-glutamyl-6-carboxy-L-lysyl-D-alanyl-D-alanine (R04617, EC 6.3.2.10). Catalysed by UDP-N-acetylmuramoyl-tripeptide--D-alanyl-D-alanine ligase: murF (LSQ66_01570).
- L-Homoserine <=> L-Aspartate 4-semialdehyde. L-Homoserine + NAD+ <=> L-Aspartate 4-semialdehyde + NADH + H+ (R01773, EC 1.1.1.3). Catalysed by homoserine dehydrogenase: LSQ66_14445.
- L-Homoserine <=> L-Aspartate 4-semialdehyde. L-Homoserine + NADP+ <=> L-Aspartate 4-semialdehyde + NADPH + H+ (R01775, EC 1.1.1.3). Catalysed by homoserine dehydrogenase: LSQ66_14445.

Modules complete in this genome:
- Lysine biosynthesis, succinyl-DAP pathway, aspartate => lysine (M00016)
